Organism: Oryza sativa Kitaake
Source: MapMan bin assignment (PLAZA 5.0)

Genes assigned to this bin (2):
- OsKitaake01g295600
- OsKitaake12g012900

MapMan bin: RNA biosynthesis > organelle machinery > RNA polymerase activities > plastid-encoded RNA polymerase (PEP) complex > regulatory co-factor components > component TAC7
Identifier: 15.6.1.2.3.2
Parent bin: RNA biosynthesis > organelle machinery > RNA polymerase activities > plastid-encoded RNA polymerase (PEP) complex > regulatory co-factor components
